Organism: Aquimarina amphilecti. Proteins placed by automatic annotation (unreviewed entries).

Sub-pathway: L-alanine and anthranilate from L-kynurenine
Step 1 of 1: kynureninase (EC 3.7.1.3). Genes: kynU (SAMN04487910_4419, A0A1H7WF46)
  L-kynurenine + H2O = anthranilate + L-alanine + H(+) [RHEA:16813]
  3-hydroxy-L-kynurenine + H2O = 3-hydroxyanthranilate + L-alanine + H(+) [RHEA:25143]

Pathway: L-kynurenine degradation (amino-acid degradation) in Aquimarina amphilecti.
